Protein biosynthesis > mRNA quality control > NGD No-Go Decay > Ribosome-associated Quality Control (RQC) complex > component RQC2
Daucus carota, MapMan bin assignment (PLAZA 5.0)

Identifier: 17.3.3.2.3
Parent bin: Protein biosynthesis > mRNA quality control > NGD No-Go Decay > Ribosome-associated Quality Control (RQC) complex

Genes assigned to this bin (2):
- DCAR_002526
- DCAR_030442
